# One carbon pool by folate - Borrelia venezuelensis
KEGG pathway bvw00670
Organism: Borrelia venezuelensis (Prokaryotes > Bacteria > Spirochaetota > Borrelia)
Genes are placed on KEGG's reference pathway by orthology. The organism may not use every step.
Class: Metabolism > Metabolism of cofactors and vitamins

## C1-unit interconversion, prokaryotes (module M00140, partly present)
1. Tetrahydrofolate <=> 5,10-Methylenetetrahydrofolate. 5,10-Methylenetetrahydrofolate + Glycine + H2O <=> Tetrahydrofolate + L-Serine (R00945, EC 2.1.2.1). Catalysed by glycine hydroxymethyltransferase: bvRMA01_000601.
2. 5,10-Methylenetetrahydrofolate <=> 5,10-Methenyltetrahydrofolate. 5,10-Methylenetetrahydrofolate + NADP+ <=> 5,10-Methenyltetrahydrofolate + NADPH (R01220, EC 1.5.1.5). Catalysed by methylenetetrahydrofolate dehydrogenase (NADP+) / methenyltetrahydrofolate cyclohydrolase: bvRMA01_000026.
3. 5,10-Methenyltetrahydrofolate <=> 10-Formyltetrahydrofolate. 5,10-Methenyltetrahydrofolate + H2O <=> 10-Formyltetrahydrofolate + H+ (R01655, EC 3.5.4.9). Catalysed by methylenetetrahydrofolate dehydrogenase (NADP+) / methenyltetrahydrofolate cyclohydrolase: bvRMA01_000026.
4. 10-Formyltetrahydrofolate <=> Tetrahydrofolate. Reaction R00943. No gene is listed for this step.

## Further reactions
- L-Methionine => S-Adenosyl-L-methionine. Orthophosphate + Diphosphate + S-Adenosyl-L-methionine <=> ATP + L-Methionine + H2O (R00177, EC 2.5.1.6). Catalysed by S-adenosylmethionine synthetase: metK (bvRMA01_000367).
- 5,10-Methylenetetrahydrofolate <=> Tetrahydrofolate. 5,10-Methylenetetrahydrofolate + dUMP + NADPH + H+ <=> Tetrahydrofolate + dTMP + NADP+ (R06613, EC 2.1.1.148). Catalysed by thymidylate synthase (FAD): bvRMA01_000971.
